Pathway: Aminoacyl-tRNA biosynthesis - Lactuca sativa (garden lettuce)
KEGG pathway lsv00970
Organism: Lactuca sativa (garden lettuce) (Eukaryotes > Plants > Eudicots > Daisy family)
Projected from a reference pathway through KEGG orthologs, so not all of it need apply to this organism.
Class: Genetic Information Processing > Translation

## Reactions
L-Tyrosine => L-Tyrosyl-tRNA(Tyr). ATP + L-Tyrosine + tRNA(Tyr) <=> AMP + Diphosphate + L-Tyrosyl-tRNA(Tyr) (R02918, EC 6.1.1.1). Catalysed by tyrosyl-tRNA synthetase: 111900022, 111893366, 111885019, EMB2768 (128126690).
L-Alanine => L-Alanyl-tRNA. ATP + L-Alanine + tRNA(Ala) <=> AMP + Diphosphate + L-Alanyl-tRNA (R03038, EC 6.1.1.7). Catalysed by alanyl-tRNA synthetase: EMB1030 (111889702), ALATS (111877318).
L-Arginine => L-Arginyl-tRNA(Arg). ATP + L-Arginine + tRNA(Arg) <=> AMP + Diphosphate + L-Arginyl-tRNA(Arg) (R03646, EC 6.1.1.19). Catalysed by arginyl-tRNA synthetase: 111892445.
L-Asparagine => L-Asparaginyl-tRNA(Asn). ATP + L-Asparagine + tRNA(Asn) <=> AMP + Diphosphate + L-Asparaginyl-tRNA(Asn) (R03648, EC 6.1.1.22). Catalysed by asparaginyl-tRNA synthetase: LOC111902744 (111902744), NS2 (111900646), NS1 (111903989).
L-Asparaginyl-tRNA(Asn) => L-Aspartyl-tRNA(Asn). L-Asparaginyl-tRNA(Asn) + L-Glutamate + Orthophosphate + ADP <=> L-Aspartyl-tRNA(Asn) + L-Glutamine + ATP + H2O (R04212, EC 6.3.5.6). Catalysed by aspartyl-tRNA(Asn)/glutamyl-tRNA(Gln) amidotransferase subunit A: 111902471; aspartyl-tRNA(Asn)/glutamyl-tRNA(Gln) amidotransferase subunit B: GATB (111885929); aspartyl-tRNA(Asn)/glutamyl-tRNA(Gln) amidotransferase subunit C: 111905196.
L-Cysteine => L-Cysteinyl-tRNA(Cys). ATP + L-Cysteine + tRNA(Cys) <=> AMP + Diphosphate + L-Cysteinyl-tRNA(Cys) (R03650, EC 6.1.1.16). Catalysed by cysteinyl-tRNA synthetase: 111894410, 111914113.
L-Glutamine => Glutaminyl-tRNA. ATP + L-Glutamine + tRNA(Gln) <=> AMP + Diphosphate + Glutaminyl-tRNA (R03652, EC 6.1.1.18). Catalysed by glutaminyl-tRNA synthetase: LOC111911244 (111911244), LOC111900267 (111900267).
Glutaminyl-tRNA => L-Glutamyl-tRNA(Gln). Glutaminyl-tRNA + L-Glutamate + Orthophosphate + ADP <=> L-Glutamyl-tRNA(Gln) + L-Glutamine + ATP + H2O (R03905, EC 6.3.5.7). Catalysed by aspartyl-tRNA(Asn)/glutamyl-tRNA(Gln) amidotransferase subunit A: 111902471; aspartyl-tRNA(Asn)/glutamyl-tRNA(Gln) amidotransferase subunit B: GATB; aspartyl-tRNA(Asn)/glutamyl-tRNA(Gln) amidotransferase subunit C: 111905196.
Glycine => Glycyl-tRNA(Gly). ATP + Glycine + tRNA(Gly) <=> AMP + Diphosphate + Glycyl-tRNA(Gly) (R03654, EC 6.1.1.14). Catalysed by glycyl-tRNA synthetase: LOC111879202 (111879202); glycyl-tRNA synthetase: EDD1 (111885652).
L-Histidine => L-Histidyl-tRNA(His). ATP + L-Histidine + tRNA(His) <=> AMP + Diphosphate + L-Histidyl-tRNA(His) (R03655, EC 6.1.1.21). Catalysed by histidyl-tRNA synthetase: 111916338, 111913615, HRS1 (111879851).
L-Isoleucine => L-Isoleucyl-tRNA(Ile). ATP + L-Isoleucine + tRNA(Ile) <=> AMP + Diphosphate + L-Isoleucyl-tRNA(Ile) (R03656, EC 6.1.1.5). Catalysed by isoleucyl-tRNA synthetase: OVA2 (111908664), 111904794, 111904796.
L-Leucine => L-Leucyl-tRNA. ATP + L-Leucine + tRNA(Leu) <=> AMP + Diphosphate + L-Leucyl-tRNA (R03657, EC 6.1.1.4). Catalysed by leucyl-tRNA synthetase: EMB2369 (111907871), 111902905.
L-Lysine => L-Lysyl-tRNA. ATP + L-Lysine + tRNA(Lys) <=> AMP + Diphosphate + L-Lysyl-tRNA (R03658, EC 6.1.1.6). Catalysed by lysyl-tRNA synthetase, class II: OVA5 (111890170), LOC111913998 (111913998).
L-Methionine => L-Methionyl-tRNA. ATP + L-Methionine + tRNA(Met) <=> AMP + Diphosphate + L-Methionyl-tRNA (R03659, EC 6.1.1.10). Catalysed by methionyl-tRNA synthetase: 111895936, 111893843, OVA1 (111885166).
L-Methionyl-tRNA + 10-Formyltetrahydrofolate <=> Tetrahydrofolate + N-Formylmethionyl-tRNA (R03940, EC 2.1.2.9). Catalysed by methionyl-tRNA formyltransferase: PDE194 (111909994).
L-Phenylalanine => L-Phenylalanyl-tRNA(Phe). ATP + L-Phenylalanine + tRNA(Phe) <=> AMP + Diphosphate + L-Phenylalanyl-tRNA(Phe) (R03660, EC 6.1.1.20). Catalysed by phenylalanyl-tRNA synthetase alpha chain: 111918910, 111900173; phenylalanyl-tRNA synthetase beta chain: 111916766.
L-Proline => L-Prolyl-tRNA(Pro). ATP + L-Proline + tRNA(Pro) <=> AMP + Diphosphate + L-Prolyl-tRNA(Pro) (R03661, EC 6.1.1.15). Catalysed by prolyl-tRNA synthetase: OVA6 (111888447), LOC111917575 (111917575).
L-Serine => L-Seryl-tRNA(Ser). ATP + L-Serine + tRNA(Ser) <=> AMP + Diphosphate + L-Seryl-tRNA(Ser) (R03662, EC 6.1.1.11). Catalysed by seryl-tRNA synthetase: SRS (111917684), LOC111920078 (111920078), LOC111902251 (111902251), LOC111906982 (111906982), LOC111917184 (111917184).
L-Threonine => L-Threonyl-tRNA(Thr). ATP + L-Threonine + tRNA(Thr) <=> AMP + Diphosphate + L-Threonyl-tRNA(Thr) (R03663, EC 6.1.1.3). Catalysed by threonyl-tRNA synthetase: EMB2761 (111918689), 111887162.
L-Tryptophan => L-Tryptophanyl-tRNA(Trp). ATP + L-Tryptophan + tRNA(Trp) <=> AMP + Diphosphate + L-Tryptophanyl-tRNA(Trp) (R03664, EC 6.1.1.2). Catalysed by tryptophanyl-tRNA synthetase: OVA4 (111917182), LOC111886586 (111886586).
L-Valine => L-Valyl-tRNA(Val). ATP + L-Valine + tRNA(Val) <=> AMP + Diphosphate + L-Valyl-tRNA(Val) (R03665, EC 6.1.1.9). Catalysed by valyl-tRNA synthetase: 111908105, EMB2247 (111906169), 111883709, 111883733.
L-Aspartate => L-Aspartyl-tRNA(Asp). tRNA(Asp) + L-Aspartate + ATP <=> L-Aspartyl-tRNA(Asp) + Diphosphate + AMP (R05577, EC 6.1.1.12). Catalysed by aspartyl-tRNA synthetase: 111892976; aspartyl-tRNA synthetase: 111915912, 111885850.
L-Glutamate => L-Glutamyl-tRNA(Glu). tRNA(Glu) + L-Glutamate + ATP <=> L-Glutamyl-tRNA(Glu) + Diphosphate + AMP (R05578, EC 6.1.1.17). Catalysed by glutamyl-tRNA synthetase: ERS (111896213), LOC111916830 (111916830), LOC111920226 (111920226), LOC111914004 (111914004).
L-Serine => L-Seryl-tRNA(Sec). ATP + L-Serine + tRNA(Sec) <=> AMP + Diphosphate + L-Seryl-tRNA(Sec) (R08218, EC 6.1.1.11). Catalysed by seryl-tRNA synthetase: SRS, LOC111920078, LOC111902251, LOC111906982, LOC111917184.

## Other genes on the map
trnA (3772800): tRNA-Ala [K14218]
trnA (3772801): tRNA-Ala [K14218]
trnR (3772886): tRNA-Arg [K14219]
trnR (3772887): tRNA-Arg [K14219]
trnR (3772888): tRNA-Arg [K14219]
trnN (3772882): tRNA-Asn [K14220]
trnN (3772883): tRNA-Asn [K14220]
trnN-GTT (40498761): tRNA-Asn [K14220]
trnD (3772803): tRNA-Asp [K14221]
trnD-GTC (40498731): tRNA-Asp [K14221]
trnD-GTC (40498758): tRNA-Asp [K14221]
trnC (3772802): tRNA-Cys [K14222]
trnC-GCA (40498760): tRNA-Cys [K14222]
trnQ (3772885): tRNA-Gln [K14223]
trnQ-TTG (40498778): tRNA-Gln [K14223]
trnE-TTC (40498779): tRNA-Glu [K14224]
trnG (3772806): tRNA-Gly [K14225]
trnG-GCC (40498777): tRNA-Gly [K14225]
trnG (3772807): tRNA-Gly [K14225]
trnH (3772808): tRNA-His [K14226]
trnI (3772871): tRNA-Ile [K14227]
trnI (3772872): tRNA-Ile [K14227]
trnL (3772874): tRNA-Leu [K14228]
trnL (3772875): tRNA-Leu [K14228]
trnL (3772876): tRNA-Leu [K14228]
trnL (3772877): tRNA-Leu [K14228]
trnK-TTT (40498750): tRNA-Lys [K14229]
trnK-TTT (40498770): tRNA-Lys [K14229]
trnM (3772878): tRNA-Met [K14230]
trnM (3772879): tRNA-Met [K14230]
trnM (3772880): tRNA-Met [K14230]
trnM (3772881): tRNA-Met [K14230]
trnM-CAT (40498727): tRNA-Met [K14230]
trnM-CAT (40498742): tRNA-Met [K14230]
trnM-CAT (40498718): tRNA-Met [K14230]
trnM-CAT (40498738): tRNA-Met [K14230]
trnM-CAT (40498743): tRNA-Met [K14230]
trnF (3772805): tRNA-Phe [K14231]
trnF-GAA (40498729): tRNA-Phe [K14231]
trnP (3772884): tRNA-Pro [K14232]
trnP-TGG (40498730): tRNA-Pro [K14232]
trnP-TGG (40498745): tRNA-Pro [K14232]
trnS-TGA (40498757): tRNA-Ser [K14233]
trnS (3772869): tRNA-Ser [K14233]
trnS-GCT (40498728): tRNA-Ser [K14233]
trnS (3772889): tRNA-Ser [K14233]
trnT (3772777): tRNA-Thr [K14234]
trnW (3772781): tRNA-Trp [K14235]
trnW-CCA (40498744): tRNA-Trp [K14235]
trnY (3772782): tRNA-Tyr [K14236]
trnY-GTA (40498762): tRNA-Tyr [K14236]
trnV (3772779): tRNA-Val [K14237]
trnV (3772778): tRNA-Val [K14237]
trnV (3772780): tRNA-Val [K14237]
